L-phenylalanine degradation in Blastomyces percursus

Class: Amino-acid degradation. Proteins placed by automatic annotation (unreviewed entries).

Sub-pathway: acetoacetate and fumarate from L-phenylalanine
Step 3 of 6: 4-hydroxyphenylpyruvate dioxygenase (EC 1.13.11.27). Genes: ACJ73_03348 (A0A1J9RCA3)
  3-(4-hydroxyphenyl)pyruvate + O2 = homogentisate + CO2 [RHEA:16189]
Step 6 of 6: fumarylacetoacetase (EC 3.7.1.2). Genes: ACJ73_06615 (A0A1J9Q0E2)
  4-fumarylacetoacetate + H2O = acetoacetate + fumarate + H(+) [RHEA:10244]

Not placed at a step:
Other members. Genes: ACJ73_09404 (A0A1J9PW83), ACJ73_05175 (A0A1J9QTB0)
